AGORA2 Blautia luti ERR1203942: Valine, leucine, and isoleucine metabolism
Organism: Blautia luti ERR1203942
20 reactions and 16 genes.

- (R)-2,3-Dihydroxy-3-methylpentanoate + Nicotinamide adenine dinucleotide phosphate <=> (R)-3-Hydroxy-3-methyl-2-oxopentanoate + proton + Nicotinamide adenine dinucleotide phosphate - reduced in the cytosol. (R)-2,3-Dihydroxy-3-methylpentanoate:NADP+ oxidoreductase (EC 1.1.1.86), encoded by ERR1203942.contigs.RAST.CDS.2335.
- (S)-2-Aceto-2-hydroxybutanoate <=> (R)-3-Hydroxy-3-methyl-2-oxopentanoate in the cytosol. (S)-2-Aceto-2-hydroxybutanoate isomerase (EC 1.1.1.86, 5.4.99.3), encoded by ERR1203942.contigs.RAST.CDS.2335.
- (R)-2,3-Dihydroxy-3-methylbutanoate => 3-methyl-2-oxobutanoate + Water in the cytosol. dihydroxy-acid dehydratase (2,3-dihydroxy-3-methylbutanoate) (EC 4.2.1.9), encoded by ERR1203942.contigs.RAST.CDS.1990 or ERR1203942.contigs.RAST.CDS.862.
- 3-Carboxy-3-hydroxy-4-methylpentanoate + Coenzyme A + proton <=> 3-methyl-2-oxobutanoate + Acetyl-CoA + Water in the cytosol. 3-methyl-2-oxobutanoate synthase (EC 2.3.3.13, 4.1.3.12), encoded by ERR1203942.contigs.RAST.CDS.381.
- 2-Oxoglutarate + L-valine <=> 3-methyl-2-oxobutanoate + L-glutamate in the cytosol. Valine Transaminase (EC 2.6.1.42, 2.6.1.6), encoded by ERR1203942.contigs.RAST.CDS.253.
- 2-Oxoglutarate + L-isoleucine <=> 3-methyl-2-oxopentanoate + L-glutamate in the cytosol. Isoleucine Transaminase (EC 2.6.1.42), encoded by ERR1203942.contigs.RAST.CDS.253.
- 3-methyl-2-oxopentanoate + Coenzyme A + Nicotinamide adenine dinucleotide => 2-methylbutanoyl-CoA(4-) + Carbon dioxide + Nicotinamide adenine dinucleotide - reduced in the cytosol. 2-oxoisovalerate dehydrogenase (acylating; 3-methyl-2-oxopentanoate) (EC 1.2.1.25), no gene assigned.
- 2-Oxoglutarate + L-leucine <=> 4-methyl-2-oxopentanoate + L-glutamate in the cytosol. Leucine Transaminase (EC 2.6.1.42, 2.6.1.6, 2.6.1.67), encoded by ERR1203942.contigs.RAST.CDS.253.
- 4-methyl-2-oxopentanoate + Coenzyme A + Nicotinamide adenine dinucleotide <=> Carbon dioxide + Isovaleryl-CoA + Nicotinamide adenine dinucleotide - reduced in the cytosol. 2-oxoisovalerate dehydrogenase (acylating; 4-methyl-2-oxopentaoate) (EC 1.2.1.25), no gene assigned.
- (R)-2,3-Dihydroxy-3-methylpentanoate => 3-methyl-2-oxopentanoate + Water in the cytosol. Dihydroxy-acid dehydratase (2,3-dihydroxy-3-methylpentanoate) (EC 4.2.1.9), encoded by ERR1203942.contigs.RAST.CDS.1990 or ERR1203942.contigs.RAST.CDS.862.
- 3-Carboxy-2-hydroxy-4-methylpentanoate + Nicotinamide adenine dinucleotide <=> 3-Carboxy-4-methyl-2-oxopentanoate + proton + Nicotinamide adenine dinucleotide - reduced in the cytosol. 3-isopropylmalate dehydrogenase (EC 1.1.1.85), encoded by ERR1203942.contigs.RAST.CDS.863.
- 3-Carboxy-2-hydroxy-4-methylpentanoate <=> 2-Isopropylmaleate + Water in the cytosol. 3-isopropylmalate dehydratase (EC 4.2.1.33), encoded by (ERR1203942.contigs.RAST.CDS.3657 or ERR1203942.contigs.RAST.CDS.3655) or (ERR1203942.contigs.RAST.CDS.3658 or ERR1203942.contigs.RAST.CDS.3656) or ((ERR1203942.contigs.RAST.CDS.3655 or ERR1203942.contigs.RAST.CDS.3657) and (ERR1203942.contigs.RAST.CDS.3658 or ERR1203942.contigs.RAST.CDS.3656)).
- 2-Isopropylmaleate + Water <=> 3-Carboxy-3-hydroxy-4-methylpentanoate in the cytosol. 2-isopropylmalate hydratase (EC 4.2.1.33), encoded by (ERR1203942.contigs.RAST.CDS.3657 or ERR1203942.contigs.RAST.CDS.3655) or (ERR1203942.contigs.RAST.CDS.3656 or ERR1203942.contigs.RAST.CDS.3658) or ((ERR1203942.contigs.RAST.CDS.3657 or ERR1203942.contigs.RAST.CDS.3655) and (ERR1203942.contigs.RAST.CDS.3658 or ERR1203942.contigs.RAST.CDS.3656)).
- (R)-2,3-Dihydroxy-3-methylbutanoate + Nicotinamide adenine dinucleotide phosphate <=> (S)-2-Acetolactate + proton + Nicotinamide adenine dinucleotide phosphate - reduced in the cytosol. ketol-acid reductoisomerase (2,3-dihydroxy-3-methylbutanoate) (EC 1.1.1.86), encoded by ERR1203942.contigs.RAST.CDS.2335.
- (S)-2-Acetolactate + Thiamine diphosphate <=> Hydroxy ethyl Thiamin diphosphate + Pyruvate in the cytosol. 2-Acetolactate pyruvate-lyase (carboxylating) (EC 2.2.1.6), encoded by (ERR1203942.contigs.RAST.CDS.3541 or ERR1203942.contigs.RAST.CDS.2334 or ERR1203942.contigs.RAST.CDS.3545) and (ERR1203942.contigs.RAST.CDS.3540 or ERR1203942.contigs.RAST.CDS.861).
- 2-Oxobutanoate + Hydroxy ethyl Thiamin diphosphate <=> (S)-2-Aceto-2-hydroxybutanoate + Thiamine diphosphate in the cytosol. (S)-2-Aceto-2-hydroxybutanoate pyruvate-lyase (carboxylating) (EC 2.2.1.6), encoded by (ERR1203942.contigs.RAST.CDS.3540 or ERR1203942.contigs.RAST.CDS.861) and (ERR1203942.contigs.RAST.CDS.3545 or ERR1203942.contigs.RAST.CDS.2334 or ERR1203942.contigs.RAST.CDS.3541).
- proton + Pyruvate + Thiamine diphosphate => Carbon dioxide + Hydroxy ethyl Thiamin diphosphate in the cytosol. pyruvatethiamin diphosphate acetaldehydetransferase (EC 2.2.1.6), encoded by (ERR1203942.contigs.RAST.CDS.861 or ERR1203942.contigs.RAST.CDS.3540) and (ERR1203942.contigs.RAST.CDS.2334 or ERR1203942.contigs.RAST.CDS.3541 or ERR1203942.contigs.RAST.CDS.3545).
- (S)-2-Acetolactate <=> 2-Oxo-3-hydroxyisovalerate in the cytosol. (S)-2-Acetolactate isomerase (EC 5.4.99.3, 1.1.1.86), encoded by ERR1203942.contigs.RAST.CDS.2335.
- (R)-2,3-Dihydroxy-3-methylbutanoate + Nicotinamide adenine dinucleotide phosphate <=> 2-Oxo-3-hydroxyisovalerate + proton + Nicotinamide adenine dinucleotide phosphate - reduced in the cytosol. ketol-acid reductoisomerase (2,3-dihydroxy-3-methylbutanoate) (EC 1.1.1.86), encoded by ERR1203942.contigs.RAST.CDS.2335.
- Coenzyme A + Nicotinamide adenine dinucleotide + Propanal => proton + Nicotinamide adenine dinucleotide - reduced + Propanoyl-CoA in the cytosol. methylmalonate-semialdehyde dehydrogenase (propanol) (EC 1.2.1.27), encoded by ERR1203942.contigs.RAST.CDS.1513.

Genes: ERR1203942.contigs.RAST.CDS.2335, ERR1203942.contigs.RAST.CDS.381, ERR1203942.contigs.RAST.CDS.3540, ERR1203942.contigs.RAST.CDS.861, ERR1203942.contigs.RAST.CDS.3545, ERR1203942.contigs.RAST.CDS.2334, ERR1203942.contigs.RAST.CDS.3541, ERR1203942.contigs.RAST.CDS.1990, ERR1203942.contigs.RAST.CDS.862, ERR1203942.contigs.RAST.CDS.253, ERR1203942.contigs.RAST.CDS.863, ERR1203942.contigs.RAST.CDS.3657, ERR1203942.contigs.RAST.CDS.3655, ERR1203942.contigs.RAST.CDS.3658, ERR1203942.contigs.RAST.CDS.3656, ERR1203942.contigs.RAST.CDS.1513